MapMan bin: Solute transport > channels > VIC superfamily > voltage-gated calcium cation channel (TPC)
Species: Lactuca sativa
Database: MapMan bin assignment (PLAZA 5.0)
Identifier: 24.3.2.1
Parent bin: Solute transport > channels > VIC superfamily

Genes assigned to this bin (2):
- Lsat_1_v5_gn_4_64281
- Lsat_1_v5_gn_4_66721
